Pentose and glucuronate interconversions in Succinivibrio dextrinosolvens H5
Subsystem of AGORA2 Succinivibrio dextrinosolvens H5, a genome-scale metabolic model of Succinivibrio dextrinosolvens H5, version 2.01. It holds 14 reactions and 21 genes.

- D-ribulose 5-phosphate(2-) <=> D-Arabinose 5-phosphate in the cytosol. arabinose-5-phosphate isomerase (EC 5.3.1.13), encoded by g.244674.CDS.1495.
- L-arabinitol + NADP+ <=> L-arabinose + H+ + NADPH in the cytosol. L-arabinitol:NADP oxidoreductase (EC 1.1.1.21), encoded by g.244674.CDS.2212 or g.244674.CDS.1780 or g.244674.CDS.1170 or g.244674.CDS.811 or g.244674.CDS.0.
- L-arabinose <=> L-Ribulose in the cytosol. L-arabinose isomerase (EC 5.3.1.4), encoded by g.244674.CDS.413 or (g.244674.CDS.1319 or g.244674.CDS.1508 or g.244674.CDS.2255).
- D-ribose <=> D-ribulose in the cytosol. D ribose aldose ketose isomerase, encoded by g.244674.CDS.664.
- D-glucuronate <=> D-Fructuronate in the cytosol. glucuronate isomerase (D-glucuronate) (EC 5.3.1.12), encoded by g.244674.CDS.920.
- D-Mannonate + NAD+ <=> D-Fructuronate + H+ + NADH in the cytosol. Mannonate oxidoreductase (EC 1.1.1.57), encoded by g.244674.CDS.1180 or g.244674.CDS.210.
- D-Galacturonate <=> D-Tagaturonate in the cytosol. glucuronate isomerase (D-galacturonate) (EC 5.3.1.12), encoded by g.244674.CDS.920.
- D-Altronate + NAD+ <=> H+ + NADH + D-Tagaturonate in the cytosol. tagaturonate reductase (EC 1.1.1.58), encoded by g.244674.CDS.730.
- D-Mannonate => 2-Dehydro-3-deoxy-D-gluconate + H2O in the cytosol. D-mannonate hydrolyase (EC 4.2.1.8), encoded by g.244674.CDS.228.
- 2-Dehydro-3-deoxy-D-gluconate + ATP => 2-Dehydro-3-deoxy-D-gluconate 6-phosphate + ADP + H+ in the cytosol. 2-dehydro-3-deoxygluconokinase (EC 2.7.1.178, 2.7.1.45), encoded by g.244674.CDS.102.
- L-Ribulose 5-phosphate <=> L-Xylulose 5-phosphate in the cytosol. L-ribulose-5-phosphate 3-epimerase (EC 5.1.3.22, 5.-.-.-), encoded by g.244674.CDS.1435.
- L-Ribulose 5-phosphate <=> D-xylulose 5-phosphate(2-) in the cytosol. L-ribulose-phosphate 4-epimerase (EC 5.1.3.4), encoded by g.244674.CDS.830.
- H2O + 2 NAD+ + UDPglucose <=> 3 H+ + 2 NADH + UDP-D-glucuronate in the cytosol. UDPglucoseNAD+ oxidoreductase (EC 1.1.1.22), encoded by g.244674.CDS.2042.
- aldehydo-D-xylose <=> D-xylulose in the cytosol. xylose isomerase (EC 5.3.1.5), encoded by g.244674.CDS.1199.